A KEGG organism pathway
Organism: Chlorobium phaeovibrioides (Prokaryotes > Bacteria > Chlorobiota > Chlorobium)
Projected from a reference pathway through KEGG orthologs, so not all of it need apply to this organism.

[Genes]
- Cvib_0059: outer membrane efflux protein [K12340]
- Cvib_0550: outer membrane efflux protein [K12340]
- Cvib_0720: outer membrane efflux protein [K12340]
- Cvib_1100: outer membrane efflux protein [K12340]
- Cvib_1116: outer membrane efflux protein [K12340]
- Cvib_1644: outer membrane efflux protein [K12340]
- Cvib_0010: protein-export membrane protein SecD [K12257]
- Cvib_0011: protein translocase subunit secF [K03074]
- Cvib_1611: protein translocase subunit secE/sec61 gamma [K03073]
- Cvib_1110: protein translocase subunit secG [K03075]
- Cvib_0266: protein translocase subunit secY/sec61 alpha [K03076]
- Cvib_0223: protein translocase subunit yajC [K03210]
- Cvib_1771: protein translocase subunit yidC [K03217]
- Cvib_0853: protein translocase subunit secA [K03070; EC 7.4.2.8]
- Cvib_1575: signal recognition particle-docking protein FtsY [K03110]
- Cvib_0936: signal recognition particle subunit FFH/SRP54 (srp54) [K03106; EC 3.6.5.4]
- Cvib_1401: twin-arginine translocation protein, TatA/E family subunit [K03116]
- Cvib_0974: Sec-independent protein translocase TatC [K03118]

Name of this pathway: Bacterial secretion system - Chlorobium phaeovibrioides
KEGG pathway pvi03070
Class: Environmental Information Processing > Membrane transport
